A KEGG organism pathway
Organism: Myroides odoratus (Prokaryotes > Bacteria > Bacteroidota > Myroides)
The steps and any description are KEGG's general ones. This genome's genes are matched to them by orthology.

Reactions:
Homogentisate => 4-Maleylacetoacetate. Homogentisate + Oxygen <=> 4-Maleylacetoacetate (R02519, EC 1.13.11.5). Catalysed by homogentisate 1,2-dioxygenase: I6I89_16140.
4-Fumarylacetoacetate => Fumarate + Acetoacetate. Acetoacetate + Fumarate <=> 4-Fumarylacetoacetate + H2O (R01364, EC 3.7.1.2). Catalysed by fumarylacetoacetase: fahA (I6I89_10715); fumarylacetoacetate (FAA) hydrolase: I6I89_07955.

This pathway is Styrene degradation - Myroides odoratus.
KEGG pathway moa00643
Class: Metabolism > Xenobiotics biodegradation and metabolism
